GMP biosynthesis in Chryseobacterium taeanense

Class: Purine metabolism. Proteins placed by automatic annotation (unreviewed entries).

Sub-pathway: GMP from XMP (L-Gln route)
Step 1 of 1: GMP synthase (glutamine-hydrolyzing) (EC 6.3.5.2). Genes: guaA (SAMN05421846_11442, A0A1G8NLV2)
  XMP + L-glutamine + ATP + H2O = GMP + L-glutamate + AMP + diphosphate + 2 H(+) [RHEA:11680]
